Glycine, serine and threonine metabolism in Pseudomonas ceruminis
Subsystem of 2740516.4 (emmamglass/ProbioticsAndWomensHealth), a genome-scale metabolic model of Pseudomonas ceruminis. It holds 31 reactions and 82 genes.
The model file names no subsystems; reactions are grouped by the subsystem or pathway that their identifiers have in BiGG, VMH, KEGG or MetaCyc, so a group may be only a fragment of its pathway.
The model names genes by KEGG entries, such as bbev:BBEV_2441. These are probably homologs, not this organism's own genes.

reaction | equation | compartment | EC | gene rule | PMID
rxn38885_c: D-Glycerate Dehydrogenase | Glycerate + NADP ⇌ Hydroxypyruvate + NADPH + H+ | cytosol | 1.1.1.79, 1.1.1.81 | bbev:BBEV_2441 or siw:GH266_17055 or ppw:PputW619_0864 or sva:SVA_3386 | -
rxn27943_c: D-Glycerate Dehydrogenase | NAD + Glycerate ⇌ NADH + H+ + Hydroxypyruvate | cytosol | 1.1.1.26, 1.1.1.29, 1.1.1.81 | bbev:BBEV_2441 or ppun:PP4_45150 or siw:GH266_17055 or ppw:PputW619_0864 or sva:SVA_3386 | -
rxn31075_c: SARCOX-RXN | Sarcosine + H2O + O2 → H2O2 + Formaldehyde + Glycine | cytosol | 1.5.3.1 | srn:A4G23_03546 or ppw:PputW619_4881 or bagr:BA6348_08655 or ppuh:B479_11195 or bana:BARAN1_0700 or ppu:PP_0323 or plu:plu4266 or psv:PVLB_23650 or ppw:PputW619_4883 | -
rxn30384_c: Glycine-Cleavage Complex (Lipoylprotein), Mitochondrial | Glycine + H+ + Lipoylprotein ⇌ CO2 + S-Aminomethyldihydrolipoylprotein | cytosol | 1.4.4.2 | ppw:PputW619_4230 or pput:L483_14460 or ppw:PputW619_5017 | -
rxn06600_c: S-Aminomethyldihydrolipoylprotein:(6S)-Tetrahydrofolate Aminomethyltransferase (Ammonia-Forming) | S-Aminomethyldihydrolipoylprotein + Tetrahydrofolate ⇌ NH3 + 5-10-Methylenetetrahydrofolate + Dihydrolipolprotein | cytosol | 2.1.2.10 | ppw:PputW619_4232 or ppw:PputW619_5019 or nja:NSJP_2075 or pput:L483_14465 | -
rxn38130_c: 5,10-Methylenetetrahydrofolate:glycine hydroxymethyltransferase | L-Serine + Tetrahydrofolate ⇌ H2O + Glycine + 5-10-Methylenetetrahydrofolate | cytosol | 2.1.2.1 | pput:L483_11005 or ppv:NJ69_16960 or ppw:PputW619_4513 or aji:C0Z10_10315 or ppun:PP4_31280 | -
rxn38981_c: Rxn0-5234.M.Chlamyexp.L-Allo-Threonine | L-Allothreonine ⇌ Glycine + Acetaldehyde | cytosol | 4.1.2.48, 4.1.2.49, 4.1.2.5 | ppw:PputW619_4886 | -
rxn35214_c: Threonine Aldolase | L-Threonine ⇌ Glycine + Acetaldehyde | cytosol | 4.1.2.5 | ppw:PputW619_4886 | -
rxn30386_c: dihydrolipoylprotein:NAD+ oxidoreductase | Dihydrolipolprotein + NAD ⇌ Lipoylprotein + NADH + H+ | cytosol | 1.8.1.4 | pput:L483_16705 or ppw:PputW619_3745 or tfr:BR63_11875 or ppt:PPS_5215 or ppw:PputW619_3510 or pgm:PGRAT_22890 or pael:T223_13385 | -
rxn38153_c: ATP:L-homoserine O-phosphotransferase | L-Homoserine + ATP → O-Phospho-L-homoserine + ADP + H+ | cytosol | 2.7.1.39 | bgx:ESN35_08535 or cmai:BFX80_16120 or this:HZT40_22850 or ppu:PP_0121 | -
rxn31088_c: O-Phospho-L-homoserine phospho-lyase (adding water) | H2O + O-Phospho-L-homoserine → Phosphate + L-Threonine | cytosol | 4.2.3.1, 4.2.99.2 | ppw:PputW619_4148 | -
rxn30143_c: L-serine dehydratase | L-Threonine → NH3 + 2-Oxobutyrate | cytosol | 4.3.1.19 | pmon:X969_24680 or ppw:PputW619_3855 or ppw:PputW619_2128 or ppw:PputW619_2929 | -
rxn16641_c: R09800 | Ectoine + H2O ⇌ (2S)-2-acetamido-4-aminobutanoate | cytosol | 3.5.4.44 | rel:REMIM1_PE00247 or mamo:A6B35_17580 or thin:CRN91_07760 or htq:FRZ44_08400 | -
rxn16642_c: N2-acetyl-L-2,4-diaminobutanoate amidohydrolase | H2O + (2S)-2-acetamido-4-aminobutanoate ⇌ L-2,4-Diaminobutyrate + Acetate | cytosol | 3.5.1.-, 3.5.1.125 | ppu:PP_4423 or rli:RLO149_c026720 or daa:AKL17_0185 | -
rxn04786_c: L-2,4-diaminobutyrate:2-oxoglutarate 4-aminotransferase | L-Glutamate + L-Aspartate4-semialdehyde ⇌ 2-Oxoglutarate + L-2,4-Diaminobutyrate | cytosol | 2.6.1.-, 2.6.1.76 | ppw:PputW619_2285 or scu:SCE1572_25070 or ppb:PPUBIRD1_1626 | -
rxn20630_c: 3Php Transaminase | phosphoserine + 2-Oxoglutarate ⇌ 3-Phosphonooxypyruvate + L-Glutamate | cytosol | 2.6.1.52 | ppt:PPS_1409 | -
rxn31801_c: Phosphoglycerate Dehydrogenase | NAD + 3-Phosphoglycerate ⇌ NADH + H+ + 3-Phosphonooxypyruvate | cytosol | 1.1.1.95 | rso:RSp0505 or daq:DAQ1742_03345 or pput:L483_30910 or ppsl:BJP27_10985 | -
rxn30983_c: L-O-Phosphoserine phosphohydrolase | H2O + phosphoserine → Phosphate + L-Serine | cytosol | 3.1.3.3 | txi:TH3_00790 or ppw:PputW619_4701 | -
rxn32961_c: L-Serine Ammonia-Lyase | L-Serine → NH3 + Pyruvate | cytosol | 4.2.1.13, 4.3.1.17, 4.3.1.19 | pen:PSEEN4437 or pmon:X969_24680 or ppw:PputW619_3855 or ppuh:B479_01920 or ppw:PputW619_2128 or ppw:PputW619_4231 or ppw:PputW619_2929 or ppt:PPS_2783 | -
rxn33994_c: Tryptophan Synthase | L-Serine + Indoleglycerol phosphate ⇌ H2O + L-Tryptophan + Glyceraldehyde3-phosphate | cytosol | 4.2.1.20 | pen:PSEEN0038 or ppw:PputW619_0100 | -
rxn06044_c: Cdp-Diacylglycerol:L-Serine 3-Phosphatidyltransferase | L-Serine + CDP-diacylglycerol ⇌ CMP + H+ + ps_BS | cytosol | 2.7.8.8 | ppu:PP_4677 or ppw:PputW619_2239 | -
rxn32749_c: choline,reduced-ferredoxin:oxygen oxidoreductase | 2 Reducedferredoxin + O2 + 2 H+ + Choline ⇌ Betaine aldehyde + 2 Oxidizedferredoxin + 2 H2O | cytosol | 1.14.15.7 | pmad:BAY61_13365 or sus:Acid_2549 | -
rxn27728_c: Betaine-Aldehyde Dehydrogenase | H2O + NAD + Betaine aldehyde ⇌ BET + NADH + 2 H+ | cytosol | 1.2.1.8 | snj:A7E77_00810 or ppw:PputW619_4475 or ppu:PP_5063 or star:G3545_24405 | -
rxn33145_c: P-Cumic Alcohol:Nadp+ Oxidoreductase | H2O + NADP + Betaine aldehyde ⇌ NADPH + 2 H+ + BET | cytosol | 1.2.1.8 | snj:A7E77_00810 or ppw:PputW619_4475 or ppu:PP_5063 or star:G3545_24405 | -
rxn33386_c: Aminoacetone:Oxygen Oxidoreductase(Deaminating) | Aminoacetone + H2O + O2 → NH3 + H2O2 + 2-Oxopropanal | cytosol | 1.4.3.21, 1.4.3.4 | ppun:PP4_50490 | -
rxn33507_c: Cystathionine gamma-lyase | Cystathionine + H2O → NH3 + L-Cysteine + 2-Oxobutyrate | cytosol | 4.4.1.1 | ppw:PputW619_3903 | -
rxn27933_c: Homoserine Dehydrogenase | NAD + L-Homoserine ⇌ NADH + H+ + L-Aspartate4-semialdehyde | cytosol | 1.1.1.3 | ppg:PputGB1_1075 | -
rxn33374_c: Aspartate-Semialdehyde Dehydrogenase | 4-Phospho-L-aspartate + NADPH + H+ ⇌ NADP + Phosphate + L-Aspartate4-semialdehyde | cytosol | 1.2.1.11 | ppw:PputW619_1552 or ppuh:B479_07635 or kci:CKCE_0405 | -
rxn27932_c: Homoserine Dehydrogenase | NADP + L-Homoserine ⇌ NADPH + H+ + L-Aspartate4-semialdehyde | cytosol | 1.1.1.3 | ppg:PputGB1_1075 | -
rxn16646_c: L-Aspartate-4-semialdehyde:NAD+ oxidoreductase | H2O + NAD + L-Aspartate4-semialdehyde → NADH + L-Aspartate + 2 H+ | cytosol | 1.2.1.-, 1.2.1.M5 | ppw:PputW619_2286 | -
rxn27724_c: Aspartate Kinase | ATP + L-Aspartate ⇌ ADP + 4-Phospho-L-aspartate | cytosol | 2.7.2.4 | ppw:PputW619_3762 | -

Genes: bbev:BBEV_2441, siw:GH266_17055, ppw:PputW619_0864, sva:SVA_3386, ppun:PP4_45150, srn:A4G23_03546, ppw:PputW619_4881, bagr:BA6348_08655, ppuh:B479_11195, bana:BARAN1_0700, ppu:PP_0323, plu:plu4266, psv:PVLB_23650, ppw:PputW619_4883, ppt:PPS_1409, bgx:ESN35_08535, cmai:BFX80_16120, this:HZT40_22850, ppu:PP_0121, pen:PSEEN4437, pmon:X969_24680, ppw:PputW619_3855, ppuh:B479_01920, ppw:PputW619_2128, ppw:PputW619_4231, ppw:PputW619_2929, ppt:PPS_2783, pput:L483_16705, ppw:PputW619_3745, tfr:BR63_11875, ppt:PPS_5215, ppw:PputW619_3510, pgm:PGRAT_22890, pael:T223_13385, ppw:PputW619_4232, ppw:PputW619_5019, nja:NSJP_2075, pput:L483_14465, rel:REMIM1_PE00247, mamo:A6B35_17580, thin:CRN91_07760, htq:FRZ44_08400, txi:TH3_00790, ppw:PputW619_4701, ppw:PputW619_4230, pput:L483_14460, ppw:PputW619_5017, ppu:PP_4423, rli:RLO149_c026720, daa:AKL17_0185, pmad:BAY61_13365, sus:Acid_2549, pput:L483_11005, ppv:NJ69_16960, ppw:PputW619_4513, aji:C0Z10_10315, ppun:PP4_31280, pen:PSEEN0038, ppw:PputW619_0100, ppw:PputW619_2285, scu:SCE1572_25070, ppb:PPUBIRD1_1626, ppw:PputW619_1552, ppuh:B479_07635, kci:CKCE_0405, ppun:PP4_50490, snj:A7E77_00810, ppw:PputW619_4475, ppu:PP_5063, star:G3545_24405, ppw:PputW619_3903, ppw:PputW619_4148, ppu:PP_4677, ppw:PputW619_2239, rso:RSp0505, daq:DAQ1742_03345, pput:L483_30910, ppsl:BJP27_10985, ppw:PputW619_4886, ppg:PputGB1_1075, ppw:PputW619_3762, ppw:PputW619_2286